Organism: Phorcysia thermohydrogeniphila. Proteins placed by automatic annotation (unreviewed entries).

Sub-pathway: isocitrate from oxaloacetate
Step 2 of 2: aconitate hydratase (EC 4.2.1.3). Genes: CLV27_0724 (A0A4R1GAR1)
  citrate = D-threo-isocitrate [RHEA:10336]

Sub-pathway: succinate from succinyl-CoA (ligase route)
Step 1 of 1: succinate--CoA ligase (ADP-forming) (EC 6.2.1.5); succinate--CoA ligase (GDP-forming) (EC 6.2.1.4). Genes: sucD (CLV27_1680, A0A4R1G4D1), sucC (CLV27_1679, A0A4R1G7I1)
  succinate + ATP + CoA = succinyl-CoA + ADP + phosphate [RHEA:17661]
  GTP + succinate + CoA = succinyl-CoA + GDP + phosphate [RHEA:22120]

Sub-pathway: fumarate from succinate (eukaryal route)
Step 1 of 1: succinate dehydrogenase (EC 1.3.5.1). Genes: CLV27_0507 (A0A4R1GHW3), CLV27_0508 (A0A4R1GQA0)
  a quinone + succinate = fumarate + a quinol [RHEA:40523]

Not placed at a step:
Other members. Genes: aclA (H8ZI00), CLV27_0727 (A0A4R1GEQ4)

Pathway: tricarboxylic acid cycle (carbohydrate metabolism) in Phorcysia thermohydrogeniphila.
